Phosphotransferase system (PTS) - Halorubrum lacusprofundi
KEGG pathway hla02060
Organism: Halorubrum lacusprofundi (Prokaryotes > Archaea > Methanobacteriota > Halorubrum)
The steps and any description are KEGG's general ones. This genome's genes are matched to them by orthology.
Class: Environmental Information Processing > Membrane transport

Interactions and regulation (reference wiring, genes placed by orthology)
* Hlac_1461 [ptsI] activates Hlac_1462 [ptsH] by phosphorylation.

Genes
* Hlac_1461: phosphoenolpyruvate-protein phosphotransferase [K08483; EC 2.7.3.9]
* Hlac_1462: phosphocarrier, HPr family [K02784]
